Organism: Paenibacillus contaminans. Proteins placed by automatic annotation (unreviewed entries).

Sub-pathway: sulfite from sulfate
Step 1 of 3: sulfate adenylyltransferase (EC 2.7.7.4). Genes: sat (DQG23_38235, A0A329LRF6)
  sulfate + ATP + H(+) = adenosine 5'-phosphosulfate + diphosphate [RHEA:18133]
Step 2 of 3: adenylyl-sulfate kinase (EC 2.7.1.25). Genes: cysC (DQG23_36995, A0A329LSK5)
  adenosine 5'-phosphosulfate + ATP = 3'-phosphoadenylyl sulfate + ADP + H(+) [RHEA:24152]

Sub-pathway: hydrogen sulfide from sulfite (NADPH route)
Step 1 of 1: assimilatory sulfite reductase (NADPH) (EC 1.8.1.2). Genes: cysI (DQG23_01545, A0A329MVI9)
  hydrogen sulfide + 3 NADP(+) + 3 H2O = sulfite + 3 NADPH + 4 H(+) [RHEA:13801]

Pathway: hydrogen sulfide biosynthesis (sulfur metabolism) in Paenibacillus contaminans.
